UDP-N-acetylmuramoyl-pentapeptide biosynthesis I (meso-diaminopimelate containing) in Hypericibacter adhaerens
Subsystem of Hypericibacter-adhaerens (paromita98/RECONSTRUCTION-OF-GENOME-SCALE-METABOLIC-MODEL), a genome-scale metabolic model of Hypericibacter adhaerens. It holds 10 reactions and 8 genes.

reaction | equation | compartment | EC | gene rule | PMID
glutamate racemase | L-Glutamate <-> D-Glutamate | cytosol | 5.1.1.3 | NZ_CP042582_1_2001682_2000567 | -
UDP-N-acetylmuramoyl-L-alanine:D-glutamate ligase(ADP-forming) | ATP + D-Glutamate + UDP-N-acetylmuramoyl-L-alanine -> Phosphate + H+ + ADP + UDP-N-acetylmuramoyl-L-alanyl-D-glutamate | cytosol | 6.3.2.9 | NZ_CP042582_1_1279332_1277965 | -
UDP-N-acetylmuramoyl-L-alanyl-D-glutamate:(L)-meso-2,6-diaminoheptanedioate gamma-ligase (ADP-forming) | ATP + meso-2,6-Diaminopimelate + UDP-N-acetylmuramoyl-L-alanyl-D-glutamate -> Phosphate + H+ + ADP + UDP-N-acetylmuramoyl-L-alanyl-D-gamma-glutamyl-meso-2-6-diaminopimelate | cytosol | 6.3.2.13 | NZ_CP042582_1_1283331_1281934 | -
UDP-N-acetylmuramoyl-L-alanyl-D-glutamyl-meso-2,6-diaminoheptanedioate:D-alanyl-D-alanine ligase(ADP-forming) | ATP + Ala-Ala + UDP-N-acetylmuramoyl-L-alanyl-D-gamma-glutamyl-meso-2-6-diaminopimelate -> Phosphate + H+ + ADP + UDP-N-acetylmuramoyl-L-alanyl-D-glutamyl-6-carboxy-L-lysyl-D-alanyl- D-alanine | cytosol | 6.3.2.10 | NZ_CP042582_1_1281817_1280513 | -
Phosphoenolpyruvate:UDP-N-acetyl-D-glucosamine 1-carboxyvinyl-transferase | Phosphoenolpyruvate + UDP-N-acetylglucosamine -> Phosphate + UDP-N-acetylglucosamine enolpyruvate | cytosol | 2.5.1.7 | NZ_CP042582_1_4132572_4131295 | -
UDP-N-acetylmuramate:NADP+ oxidoreductase | H+ + NADH + UDP-N-acetylglucosamine enolpyruvate -> NAD + UDP-MurNAc | cytosol | 1.3.1.98, 1.1.1.158 | NZ_CP042582_1_1274233_1273325 | -
UDP-N-acetylmuramate:L-alanine ligase (ADP-forming) | ATP + L-Alanine + UDP-MurNAc -> Phosphate + H+ + ADP + UDP-N-acetylmuramoyl-L-alanine | cytosol | 6.3.2.8 | NZ_CP042582_1_1275627_1274308 | -
UDP-N-acetylmuramate:NADP+ oxidoreductase | H+ + NADPH + UDP-N-acetylglucosamine enolpyruvate -> NADP + UDP-MurNAc | cytosol | 1.3.1.98, 1.1.1.158 | NZ_CP042582_1_1274233_1273325 | -
D-AlanineD-Alanine ligase (ADP-forming) | ATP + 2 D-Alanine -> Phosphate + H+ + ADP + Ala-Ala | cytosol | 6.3.2.4 | NZ_CP042582_1_1273301_1272399 | -
UDP-N-acetylmuramoyl-L-alanyl-D-glutamyl-L-lysine:alanyl-D-alanine ligase (ADP-forming) | ATP + Ala-Ala + UDP-N-acetylmuramoyl-L-alanyl-D-glutamyl-L-lysine -> Phosphate + H+ + ADP + UDP-N-acetylmuramoyl-L-alanyl-D-glutamyl-L-lysyl-D-alanyl-D-alanine | cytosol | 6.3.2.10 | NZ_CP042582_1_1281817_1280513 | -

Genes: NZ_CP042582_1_2001682_2000567, NZ_CP042582_1_4132572_4131295, NZ_CP042582_1_1273301_1272399, NZ_CP042582_1_1279332_1277965, NZ_CP042582_1_1283331_1281934, NZ_CP042582_1_1274233_1273325, NZ_CP042582_1_1275627_1274308, NZ_CP042582_1_1281817_1280513